Photosynthesis - Mycobacteroides sp. PCS013
KEGG pathway myy00195
Organism: Mycobacteroides sp. PCS013
Projected from a reference pathway through KEGG orthologs, so not all of it need apply to this organism.
Only part of this genome's gene assignments is listed here.
Class: Metabolism > Energy metabolism

## Genes
- atpA (RHO23_03125): F-type H+/Na+-transporting ATPase subunit alpha [K02111; EC 7.1.2.2, 7.2.2.1]
- atpD (RHO23_03135): F-type H+/Na+-transporting ATPase subunit beta [K02112; EC 7.1.2.2, 7.2.2.1]

## Modules complete in this genome
- F-type ATPase, prokaryotes and chloroplasts (M00157)
